# Lipoic acid metabolism - Erysipelothrix rhusiopathiae Fujisawa
KEGG pathway erh00785
Organism: Erysipelothrix rhusiopathiae Fujisawa (Prokaryotes > Bacteria > other Bacillota > Erysipelothrix)
Derived from the reference map by orthology, which does not show that the pathway is active here.
Class: Metabolism > Metabolism of cofactors and vitamins

[Pyruvate oxidation, pyruvate => acetyl-CoA (module M00307, complete in this genome)]
Step 1: Pyruvate + Thiamin diphosphate => 2-(alpha-Hydroxyethyl)thiamine diphosphate. Pyruvate + Thiamin diphosphate <=> 2-(alpha-Hydroxyethyl)thiamine diphosphate + CO2 (R00014, EC 1.2.4.1). Catalysed by pyruvate dehydrogenase E1 component subunit alpha: pdhA.1 (ERH_0438), pdhA.2 (ERH_1410); pyruvate dehydrogenase E1 component subunit beta: pdhB.1 (ERH_0439), pdhB.2 (ERH_1409).
Step 2: 2-(alpha-Hydroxyethyl)thiamine diphosphate + Enzyme N6-(lipoyl)lysine <=> [Dihydrolipoyllysine-residue acetyltransferase] S-acetyldihydrolipoyllysine + Thiamin diphosphate (R03270, EC 1.2.4.1). Catalysed by pyruvate dehydrogenase E1 component subunit alpha: pdhA.1, pdhA.2; pyruvate dehydrogenase E1 component subunit beta: pdhB.1, pdhB.2.
Step 3: [Dihydrolipoyllysine-residue acetyltransferase] S-acetyldihydrolipoyllysine => Acetyl-CoA + Enzyme N6-(dihydrolipoyl)lysine. Acetyl-CoA + Enzyme N6-(dihydrolipoyl)lysine <=> CoA + [Dihydrolipoyllysine-residue acetyltransferase] S-acetyldihydrolipoyllysine (R02569, EC 2.3.1.12). Catalysed by pyruvate dehydrogenase E2 component (dihydrolipoyllysine-residue acetyltransferase): pdhC.1 (ERH_0440), pdhC.2 (ERH_1408).
* Alternative to steps 1-3: Pyruvate => Acetyl-CoA. Pyruvate + CoA + NAD+ <=> Acetyl-CoA + CO2 + NADH + H+ (R00209, EC 1.2.1.104). Catalysed by pyruvate dehydrogenase E1 component subunit alpha: pdhA.1, pdhA.2; pyruvate dehydrogenase E1 component subunit beta: pdhB.1, pdhB.2; dihydrolipoyl dehydrogenase: pdhD.1 (ERH_0441), pdhD.2 (ERH_1407); pyruvate dehydrogenase E2 component (dihydrolipoyllysine-residue acetyltransferase): pdhC.1, pdhC.2.
Step 4: Enzyme N6-(dihydrolipoyl)lysine <=> Enzyme N6-(lipoyl)lysine. Enzyme N6-(dihydrolipoyl)lysine + NAD+ <=> Enzyme N6-(lipoyl)lysine + NADH + H+ (R07618, EC 1.8.1.4). Catalysed by dihydrolipoyl dehydrogenase: pdhD.1, pdhD.2.

[Further reactions]
* Dihydrolipoylprotein => Enzyme N6-(dihydrolipoyl)lysine. Dihydrolipoylprotein + Lipoyl-carrier protein E2 <=> Glycine cleavage system H + Enzyme N6-(dihydrolipoyl)lysine (R12432, EC 2.3.1.204). Catalysed by lipoyl-[GcvH]:protein N-lipoyltransferase: ERH_0787.
* Dihydrolipoylprotein <=> Lipoylprotein. Dihydrolipoylprotein + NAD+ <=> Lipoylprotein + NADH + H+ (R03815, EC 1.8.1.4). Catalysed by dihydrolipoyl dehydrogenase: pdhD.1, pdhD.2.
* (R)-Lipoate => Lipoyl-AMP. ATP + (R)-Lipoate <=> Diphosphate + Lipoyl-AMP (R07770, EC 6.3.1.20). Catalysed by lipoate---protein ligase: lplA (ERH_0437).
* Octanoic acid => [Lipoyl-carrier protein E2]-N6-octanoyl-L-lysine. ATP + Octanoic acid + Lipoyl-carrier protein E2 <=> [Lipoyl-carrier protein E2]-N6-octanoyl-L-lysine + AMP + Diphosphate (R12429, EC 6.3.1.20). Catalysed by lipoate---protein ligase: lplA.
* (R)-Lipoate => Lipoylprotein. ATP + (R)-Lipoate + Glycine cleavage system H <=> Lipoylprotein + AMP + Diphosphate (R12433, EC 6.3.1.20). Catalysed by lipoate---protein ligase: lplA.
* Dihydrolipoate => Dihydrolipoyl-AMP. ATP + Dihydrolipoate <=> Dihydrolipoyl-AMP + Diphosphate (R12434). Catalysed by lipoate---protein ligase: lplA.
* (R)-Lipoate => Enzyme N6-(lipoyl)lysine. ATP + (R)-Lipoate + Lipoyl-carrier protein E2 <=> Enzyme N6-(lipoyl)lysine + AMP + Diphosphate (R12449, EC 6.3.1.20). Catalysed by lipoate---protein ligase: lplA.

[Modules complete in this genome]
* Pyruvate oxidation, pyruvate => acetyl-CoA (M00307)
